Organism: Cajanus cajan. Proteins placed by automatic annotation (unreviewed entries).

Sub-pathway: allantoate from (S)-allantoin
Step 1 of 1: allantoinase (EC 3.5.2.5). Genes: KK1_017492 (A0A151T795), KK1_017493 (A0A151T7B2)
  (S)-allantoin + H2O = allantoate + H(+) [RHEA:17029]

Pathway: (S)-allantoin degradation (nitrogen metabolism) in Cajanus cajan.
